AGORA2 Leclercia adecarboxylata ATCC 23216 NBRC 102595: genome-scale metabolic model of Leclercia adecarboxylata ATCC 23216 NBRC 102595 (version 2.01)
AGORA2 reconstructs the metabolism of human-associated microbes: drafts from KBase/ModelSEED refined with the DEMETER pipeline (Heinken et al. 2023, PMID 36658342).

The model has 1729 reactions, 1470 metabolites and 824 genes. Metabolites by compartment: cytoplasm 1130, extracellular 170, periplasm 170.
Reactions are grouped by the subsystem they have in other AGORA2 strains.

Subsystems (reactions, genes):
- Transport, periplasmatic: 372, 0
- Glycerophospholipid metabolism: 190, 28
- Exchange/demand reaction: 182, 102
- Fatty acid synthesis: 119, 14
- Nucleotide interconversion: 66, 40
- Cell wall biosynthesis: 43, 21
- Glycolysis/gluconeogenesis: 36, 46
- Arginine and proline metabolism: 32, 41
- Lipopolysaccharide biosynthesis: 30, 17
- Valine, leucine, and isoleucine metabolism: 25, 24
- Pentose phosphate pathway: 25, 32
- Methionine and cysteine metabolism: 24, 20
- Pyruvate metabolism: 24, 40
- Respiration: 24, 13
- Pyrimidine synthesis: 23, 23
- Ubiquinone and other terpenoid-quinone biosynthesis: 22, 17
- Citric acid cycle: 21, 23
- Folate metabolism: 21, 17
- Starch and sucrose metabolism: 21, 15
- Glycine, serine, alanine, and threonine metabolism: 19, 22
- Fructose and mannose metabolism: 19, 13
- Peptide metabolism: 18, 7
- NAD metabolism: 18, 14
- Terpenoid backbone biosynthesis: 18, 10
- Pentose and glucuronate interconversions: 16, 17
- Histidine metabolism: 16, 20
- Pyrimidine catabolism: 14, 9
- Tyrosine metabolism: 13, 17
- Vitamin B6 metabolism: 13, 12
- Aminosugar metabolism: 13, 13
- Phenylalanine metabolism: 13, 17
- Purine synthesis: 12, 11
- Purine catabolism: 11, 9
- Vitamin B12 metabolism: 11, 5
- CoA synthesis: 11, 10
- Vitamin B2 metabolism: 11, 11
- Tryptophan metabolism: 10, 9
- Thiamine metabolism: 9, 9
- Alanine and aspartate metabolism: 9, 14
- Heme synthesis: 9, 8
- Glutathione metabolism: 8, 12
- Glutamate metabolism: 8, 9
- Fatty acid oxidation: 8, 8
- Lysine metabolism: 8, 8
- Glyoxylate and dicarboxylate metabolism: 8, 19
- Urea cycle: 7, 6
- Biotin metabolism: 7, 9
- Galactose metabolism: 7, 10
- Sulfur metabolism: 7, 9
- Ascorbate and aldarate metabolism: 6, 5
- Propanoate metabolism: 6, 11
- Benzoate degradation: 5, 5
- Unassigned: 5, 4
- Beta-alanine metabolism: 4, 7
- Nucleotide salvage pathway: 4, 4
- Others: 4, 7
- Cholesterol metabolism: 4, 4
- Butanoate metabolism: 3, 5
- Tetrahydrobiopterin metabolism: 3, 2
- Plant polysaccharide degradation: 3, 1
- Naphthalene degradation: 3, 1
- Inositol phosphate metabolism: 3, 2
- ROS detoxification: 3, 6
- Polycyclic aromatic hydrocarbon degradation: 2, 1
- Aminobenzoate degradation: 2, 3
- Biosynthesis of siderophore group nonribosomal peptides: 2, 2
- Nucleotide sugar metabolism: 2, 3
- tRNA Charging: 2, 2
- Drug metabolism: 2, 0
- Nitrogen metabolism: 2, 2
- Carbon fixation pathways in prokaryotes: 1, 2
- Transport, extracellular: 1, 0
- Miscellaneous: 1, 3
- Squalene and cholesterol synthesis: 1, 2
- Oxidative phosphorylation: 1, 2
- Lipoate metabolism: 1, 2
- Selenoamino acid metabolism: 1, 1
- Reactions with no subsystem: 1, 0